Gluconeogenesis in Corynebacterium hiratae

Class: Carbohydrate biosynthesis. Proteins placed by automatic annotation (unreviewed entries).

Member: phosphoenolpyruvate carboxykinase (GTP) (EC 4.1.1.32). Genes: pckG (FNY97_05595, A0A553FYX3)
  oxaloacetate + GTP = phosphoenolpyruvate + GDP + CO2 [RHEA:10388]
Member: fructose-bisphosphatase (EC 3.1.3.11). Genes: glpX (FNY97_13430, A0A553FM73)
  beta-D-fructose 1,6-bisphosphate + H2O = beta-D-fructose 6-phosphate + phosphate [RHEA:11064]
Member: triose-phosphate isomerase (EC 5.3.1.1). Genes: tpiA (FNY97_03775, A0A2N6TQ61)
  D-glyceraldehyde 3-phosphate = dihydroxyacetone phosphate [RHEA:18585]
Member: pyruvate carboxylase (EC 6.4.1.1). Genes: FNY97_05320 (A0A553G0E1)
  hydrogencarbonate + pyruvate + ATP = oxaloacetate + ADP + phosphate + H(+) [RHEA:20844]
